Organism: Streptomyces fagopyri. Proteins placed by automatic annotation (unreviewed entries).

Sub-pathway: L-homoserine from L-aspartate
Step 1 of 3: aspartate kinase (EC 2.7.2.4). Genes: GFH48_19385 (A0A5Q0LDM1)
  L-aspartate + ATP = 4-phospho-L-aspartate + ADP [RHEA:23776]
Step 2 of 3: aspartate-semialdehyde dehydrogenase (EC 1.2.1.11). Genes: asd (GFH48_19380, A0A5Q0LDH2), asd (GFH48_26420, A0A5Q0LH44)
  L-aspartate 4-semialdehyde + phosphate + NADP(+) = 4-phospho-L-aspartate + NADPH + H(+) [RHEA:24284]
Step 3 of 3: homoserine dehydrogenase (EC 1.1.1.3). Genes: GFH48_14175 (A0A5Q0LQ99)
  L-homoserine + NAD(+) = L-aspartate 4-semialdehyde + NADH + H(+) [RHEA:15757]
  L-homoserine + NADP(+) = L-aspartate 4-semialdehyde + NADPH + H(+) [RHEA:15761]

Sub-pathway: L-methionine from L-homocysteine (MetE route)
Step 1 of 1: 5-methyltetrahydropteroyltriglutamate--homocysteine S-methyltransferase (EC 2.1.1.14). Genes: metE (GFH48_38070, A0A5Q0LMW7)
  5-methyltetrahydropteroyltri-L-glutamate + L-homocysteine = tetrahydropteroyltri-L-glutamate + L-methionine [RHEA:21196]

Sub-pathway: L-methionine from L-homocysteine (MetH route)
Step 1 of 1: methionine synthase (EC 2.1.1.13). Genes: metH (GFH48_32080, A0A5Q0LJS3)
  (6S)-5-methyl-5,6,7,8-tetrahydrofolate + L-homocysteine = (6S)-5,6,7,8-tetrahydrofolate + L-methionine [RHEA:11172]

Pathway: L-methionine biosynthesis via de novo pathway (amino-acid biosynthesis) in Streptomyces fagopyri.
